Pathway: O-Antigen nucleotide sugar biosynthesis - Methylibium sp. Pch-M
KEGG pathway metp00541
Organism: Methylibium sp. Pch-M (Prokaryotes > Bacteria > Betaproteobacteria > Methylibium)
Derived from the reference map by orthology, which does not show that the pathway is active here.
Only part of this genome's gene assignments is listed here.
Class: Metabolism > Glycan biosynthesis and metabolism

[CMP-KDO biosynthesis, ribulose-5P => CMP-KDO (module M00063, complete in this genome)]
1) D-Ribulose 5-phosphate <=> D-Arabinose 5-phosphate. D-Arabinose 5-phosphate <=> D-Ribulose 5-phosphate (R01530, EC 5.3.1.13). Catalysed by arabinose-5-phosphate isomerase: C1M51_08915.
2) D-Arabinose 5-phosphate => 3-Deoxy-D-manno-octulosonate 8-phosphate. 3-Deoxy-D-manno-octulosonate 8-phosphate + Orthophosphate <=> Phosphoenolpyruvate + D-Arabinose 5-phosphate + H2O (R03254, EC 2.5.1.55). Catalysed by 2-dehydro-3-deoxyphosphooctonate aldolase (KDO 8-P synthase): C1M51_03980.
3) 3-Deoxy-D-manno-octulosonate 8-phosphate => 3-Deoxy-D-manno-octulosonate. 3-Deoxy-D-manno-octulosonate 8-phosphate + H2O <=> 3-Deoxy-D-manno-octulosonate + Orthophosphate (R03350, EC 3.1.3.45). Catalysed by 3-deoxy-D-manno-octulosonate 8-phosphate phosphatase (KDO 8-P phosphatase): C1M51_08910.
4) 3-Deoxy-D-manno-octulosonate => CMP-3-deoxy-D-manno-octulosonate. CTP + 3-Deoxy-D-manno-octulosonate <=> Diphosphate + CMP-3-deoxy-D-manno-octulosonate (R03351, EC 2.7.7.38). Catalysed by 3-deoxy-manno-octulosonate cytidylyltransferase (CMP-KDO synthetase): C1M51_16015.

[dTDP-L-Rha biosynthesis, Glc-1P => dTDP-L-Rha (module M00793, complete in this genome)]
1) D-Glucose 1-phosphate => dTDP-glucose. dTTP + D-Glucose 1-phosphate <=> Diphosphate + dTDP-glucose (R02328, EC 2.7.7.24). Catalysed by glucose-1-phosphate thymidylyltransferase: rfbA (C1M51_12260).
2) dTDP-glucose => dTDP-4-oxo-6-deoxy-D-glucose. dTDP-glucose <=> dTDP-4-oxo-6-deoxy-D-glucose + H2O (R06513, EC 4.2.1.46). Catalysed by dTDP-glucose 4,6-dehydratase: rfbB (C1M51_12270).
3) dTDP-4-oxo-6-deoxy-D-glucose <=> dTDP-4-dehydro-beta-L-rhamnose (R06514, EC 5.1.3.13). Catalysed by dTDP-4-dehydrorhamnose 3,5-epimerase: rfbC (C1M51_12255).
4) dTDP-4-dehydro-beta-L-rhamnose => dTDP-L-rhamnose. dTDP-L-rhamnose + NADP+ <=> dTDP-4-dehydro-beta-L-rhamnose + NADPH + H+ (R02777, EC 1.1.1.133). Catalysed by dTDP-4-dehydrorhamnose reductase: C1M51_12265.

[GDP-D-Rha4N biosynthesis, Fru-6P => GDP-D-Rha4N (module M01006, complete in this genome)]
1) D-Fructose 6-phosphate => D-Mannose 6-phosphate. D-Mannose 6-phosphate <=> D-Fructose 6-phosphate (R00772, EC 5.3.1.8). Catalysed by mannose-1-phosphate guanylyltransferase / mannose-6-phosphate isomerase: C1M51_12275.
2) D-Mannose 6-phosphate <=> D-Mannose 1-phosphate (R01818, EC 5.4.2.8). Catalysed by phosphomannomutase: C1M51_16995.
3) D-Mannose 1-phosphate <=> GDP-mannose. GTP + D-Mannose 1-phosphate <=> Diphosphate + GDP-mannose (R00885, EC 2.7.7.13). Catalysed by mannose-1-phosphate guanylyltransferase / mannose-6-phosphate isomerase: C1M51_12275.
4) GDP-mannose => GDP-4-dehydro-6-deoxy-D-mannose. GDP-mannose <=> GDP-4-dehydro-6-deoxy-D-mannose + H2O (R00888, EC 4.2.1.47). Catalysed by GDPmannose 4,6-dehydratase: gmd (C1M51_12245).
5) GDP-4-dehydro-6-deoxy-D-mannose => GDP-4-amino-4,6-dideoxy-alpha-D-mannose. GDP-4-amino-4,6-dideoxy-alpha-D-mannose + 2-Oxoglutarate <=> GDP-4-dehydro-6-deoxy-D-mannose + L-Glutamate (R10460, EC 2.6.1.102). Catalysed by perosamine synthetase: C1M51_03365.

[UDP-ManNAcA biosynthesis, UDP-GlcNAc => UDP-ManNAcA (module M01014, complete in this genome)]
1) UDP-N-acetyl-alpha-D-glucosamine <=> UDP-N-acetyl-D-mannosamine (R00420, EC 5.1.3.14). Catalysed by UDP-N-acetylglucosamine 2-epimerase (non-hydrolysing): C1M51_12215.
2) UDP-N-acetyl-D-mannosamine => UDP-N-acetyl-D-mannosaminouronate. UDP-N-acetyl-D-mannosamine + 2 NAD+ + H2O <=> UDP-N-acetyl-D-mannosaminouronate + 2 NADH + 2 H+ (R03317, EC 1.1.1.336). Catalysed by UDP-N-acetyl-D-mannosaminuronic acid dehydrogenase: C1M51_12210.

[ADP-LDmanHep biosynthesis, sedoheptulose-7P => ADP-LDmanHep (module M00064, partly present)]
1) Sedoheptulose 7-phosphate <=> D-glycero-beta-D-manno-Heptose 7-phosphate (R05645, EC 5.3.1.28). Catalysed by D-sedoheptulose 7-phosphate isomerase: C1M51_06195, C1M51_08700.
2) D-glycero-beta-D-manno-Heptose 7-phosphate => D-glycero-beta-D-manno-Heptose 1,7-bisphosphate. ATP + D-glycero-beta-D-manno-Heptose 7-phosphate <=> ADP + D-glycero-beta-D-manno-Heptose 1,7-bisphosphate (R05646, EC 2.7.1.167). Catalysed by D-glycero-beta-D-manno-heptose-7-phosphate kinase: rfaE1 (C1M51_16415).
3) D-glycero-beta-D-manno-Heptose 1,7-bisphosphate => D-glycero-beta-D-manno-Heptose 1-phosphate. D-glycero-beta-D-manno-Heptose 1,7-bisphosphate + H2O <=> D-glycero-beta-D-manno-Heptose 1-phosphate + Orthophosphate (R05647, EC 3.1.3.82). Catalysed by D-glycero-D-manno-heptose 1,7-bisphosphate phosphatase: C1M51_06720.
4) D-glycero-beta-D-manno-Heptose 1-phosphate => ADP-D-glycero-beta-D-manno-heptose. ATP + D-glycero-beta-D-manno-Heptose 1-phosphate <=> Diphosphate + ADP-D-glycero-beta-D-manno-heptose (R05644, EC 2.7.7.70). Catalysed by D-glycero-beta-D-manno-heptose 1-phosphate adenylyltransferase: rfaE2 (C1M51_10385).
5) ADP-D-glycero-beta-D-manno-heptose => ADP-L-glycero-beta-D-manno-heptose. Reaction R05176.

[GDP-DDmanHep biosynthesis, sedoheptulose-7P => GDP-DDmanHep (module M01028, partly present)]
1) Sedoheptulose 7-phosphate <=> D-glycero-alpha-D-manno-Heptose 7-phosphate (R09769, EC 5.3.1.28). Catalysed by D-sedoheptulose 7-phosphate isomerase: C1M51_06195, C1M51_08700.
2) D-glycero-alpha-D-manno-Heptose 7-phosphate => D-glycero-alpha-D-manno-Heptose 1,7-bisphosphate. Reaction R09770.
3) D-glycero-alpha-D-manno-Heptose 1,7-bisphosphate => D-glycero-alpha-D-manno-Heptose 1-phosphate. D-glycero-alpha-D-manno-Heptose 1,7-bisphosphate + H2O <=> D-glycero-alpha-D-manno-Heptose 1-phosphate + Orthophosphate (R09771, EC 3.1.3.83). Catalysed by D-glycero-D-manno-heptose 1,7-bisphosphate phosphatase: C1M51_06720.
4) D-glycero-alpha-D-manno-Heptose 1-phosphate => GDP-D-glycero-alpha-D-manno-heptose. Reaction R09772.

[UDP-GalNAcA biosynthesis, UDP-GlcNAc => UDP-GalNAcA (module M01036, partly present)]
1) UDP-N-acetyl-alpha-D-glucosamine => UDP-N-acetyl-2-amino-2-deoxy-D-glucuronate. UDP-N-acetyl-alpha-D-glucosamine + 2 NAD+ + H2O <=> UDP-N-acetyl-2-amino-2-deoxy-D-glucuronate + 2 NADH + 2 H+ (R00421, EC 1.1.1.136). Catalysed by UDP-N-acetyl-D-glucosamine/UDP-N-acetyl-D-galactosamine dehydrogenase: C1M51_03120.
2) UDP-N-acetyl-2-amino-2-deoxy-D-glucuronate <=> UDP-N-acetyl-D-galactosaminuronic acid. Reaction R08706.
3) From the substrate of step 1: UDP-N-acetyl-alpha-D-glucosamine => UDP-N-acetyl-D-galactosamine. Reaction R00418.
4) UDP-N-acetyl-D-galactosamine => UDP-N-acetyl-D-galactosaminuronic acid. UDP-N-acetyl-D-galactosamine + 2 NAD+ + H2O <=> UDP-N-acetyl-D-galactosaminuronic acid + 2 NADH + 2 H+ (R06894, EC 1.1.1.-). Catalysed by UDP-N-acetyl-D-glucosamine/UDP-N-acetyl-D-galactosamine dehydrogenase: C1M51_03120.

[Further reactions]
* UDP-glucose => UDP-glucuronate. UDP-glucose + H2O + 2 NAD+ <=> UDP-glucuronate + 2 NADH + 2 H+ (R00286, EC 1.1.1.22). Catalysed by UDPglucose 6-dehydrogenase: C1M51_12145.
* CDP-4-dehydro-6-deoxy-D-glucose => CDP-4-dehydro-3,6-dideoxy-D-glucose. CDP-4-dehydro-3,6-dideoxy-D-glucose + NAD+ + H2O <=> CDP-4-dehydro-6-deoxy-D-glucose + NADH + H+ (R03391, EC 1.17.1.1). Catalysed by CDP-4-dehydro-6-deoxyglucose reductase, E3: C1M51_02520.
* CDP-4-dehydro-6-deoxy-D-glucose => CDP-4-dehydro-3,6-dideoxy-D-glucose. CDP-4-dehydro-3,6-dideoxy-D-glucose + NADP+ + H2O <=> CDP-4-dehydro-6-deoxy-D-glucose + NADPH + H+ (R03392, EC 1.17.1.1). Catalysed by CDP-4-dehydro-6-deoxyglucose reductase, E3: C1M51_02520.
* GDP-4-dehydro-6-deoxy-D-mannose => GDP-L-fucose. GDP-L-fucose + NADP+ <=> GDP-4-dehydro-6-deoxy-D-mannose + NADPH + H+ (R05692, EC 1.1.1.271). Catalysed by GDP-L-fucose synthase: C1M51_12250.
* D-Glucose 1-phosphate <=> UDP-glucose. UTP + D-Glucose 1-phosphate <=> Diphosphate + UDP-glucose (R00289, EC 2.7.7.9). Catalysed by UTP--glucose-1-phosphate uridylyltransferase: galU (C1M51_02480).
* N-Acetyl-alpha-D-glucosamine 1-phosphate => UDP-N-acetyl-alpha-D-glucosamine. UTP + N-Acetyl-alpha-D-glucosamine 1-phosphate <=> Diphosphate + UDP-N-acetyl-alpha-D-glucosamine (R00416, EC 2.7.7.23). Catalysed by bifunctional UDP-N-acetylglucosamine pyrophosphorylase / glucosamine-1-phosphate N-acetyltransferase: glmU (C1M51_11900).

[Modules complete in this genome]
* CMP-KDO biosynthesis, ribulose-5P => CMP-KDO (M00063)
* dTDP-L-Rha biosynthesis, Glc-1P => dTDP-L-Rha (M00793)
* GDP-L-Fuc biosynthesis, GDP-Man => GDP-L-Fuc (M01016)
* GDP-D-Rha4N biosynthesis, Fru-6P => GDP-D-Rha4N (M01006)
* UDP-ManNAcA biosynthesis, UDP-GlcNAc => UDP-ManNAcA (M01014)
